MapMan bin: RNA processing > RNA modification > tRNA methylation > TRM7-TRM732/TRM734 tRNA cytidine/guanosine-methyltransferase complex
Species: Carica papaya
Database: MapMan bin assignment (PLAZA 5.0)
Identifier: 16.5.7.2
Parent bin: RNA processing > RNA modification > tRNA methylation
Child terms with annotated genes: RNA processing > RNA modification > tRNA methylation > TRM7-TRM732/TRM734 tRNA cytidine/guanosine-methyltransferase complex > component TRM732 (1); RNA processing > RNA modification > tRNA methylation > TRM7-TRM732/TRM734 tRNA cytidine/guanosine-methyltransferase complex > component TRM734 (1)

RNA processing > RNA modification > tRNA methylation > TRM7-TRM732/TRM734 tRNA cytidine/guanosine-methyltransferase complex > component TRM732 (1):
Cpa.g.sc14.10

RNA processing > RNA modification > tRNA methylation > TRM7-TRM732/TRM734 tRNA cytidine/guanosine-methyltransferase complex > component TRM734 (1):
Cpa.g.sc67.77
